MapMan bin: Nucleotide metabolism > purines > salvage pathway
Species: Selaginella moellendorffii
Database: MapMan bin assignment (PLAZA 5.0)
Identifier: 6.1.3
Parent bin: Nucleotide metabolism > purines
Child terms with annotated genes: Nucleotide metabolism > purines > salvage pathway > adenine phosphoribosyltransferase (1); Nucleotide metabolism > purines > salvage pathway > hypoxanthine/guanine phosphoribosyltransferase (1); Nucleotide metabolism > purines > salvage pathway > adenosine kinase (1)

Nucleotide metabolism > purines > salvage pathway > adenine phosphoribosyltransferase (1):
- SMO356G0564

Nucleotide metabolism > purines > salvage pathway > hypoxanthine/guanine phosphoribosyltransferase (1):
SMO011G0020

Nucleotide metabolism > purines > salvage pathway > adenosine kinase (1):
- SMO358G0719
